D-glycero-D-manno-heptose 7-phosphate biosynthesis in Tatumella morbirosei

Class: Carbohydrate biosynthesis. Proteins placed by automatic annotation (unreviewed entries).

Sub-pathway: D-glycero-alpha-D-manno-heptose 7-phosphate and D-glycero-beta-D-manno-heptose 7-phosphate from sedoheptulose 7-phosphate
Step 1 of 1: D-sedoheptulose-7-phosphate isomerase (EC 5.3.1.28). Genes: gmhA (HA49_18470, A0A095T1R8)
  2 D-sedoheptulose 7-phosphate = D-glycero-alpha-D-manno-heptose 7-phosphate + D-glycero-beta-D-manno-heptose 7-phosphate [RHEA:27489]
